# Monobactam biosynthesis - Acinetobacter dispersus
KEGG pathway ads00261
Organism: Acinetobacter dispersus (Prokaryotes > Bacteria > other Gammaproteobacteria > Acinetobacter)
Projected from a reference pathway through KEGG orthologs, so not all of it need apply to this organism.
Only part of this genome's gene assignments is listed here.
Class: Metabolism > Biosynthesis of other secondary metabolites

Reactions
- L-Aspartate => 4-Phospho-L-aspartate. ATP + L-Aspartate <=> ADP + 4-Phospho-L-aspartate (R00480, EC 2.7.2.4). Catalysed by aspartate kinase: FPL17_07865.
- Sulfate => Adenylyl sulfate. ATP + Sulfate <=> Diphosphate + Adenylyl sulfate (R00529, EC 2.7.7.4). Catalysed by sulfate adenylyltransferase subunit 1: cysN (FPL17_01370); sulfate adenylyltransferase subunit 2: cysD (FPL17_01365).
- Pyruvate + L-Aspartate 4-semialdehyde => (2S,4S)-4-Hydroxy-2,3,4,5-tetrahydrodipicolinate. L-Aspartate 4-semialdehyde + Pyruvate <=> (2S,4S)-4-Hydroxy-2,3,4,5-tetrahydrodipicolinate + H2O (R10147, EC 4.3.3.7). Catalysed by 4-hydroxy-tetrahydrodipicolinate synthase: FPL17_09325, FPL17_14705.
- (2S,4S)-4-Hydroxy-2,3,4,5-tetrahydrodipicolinate => 2,3,4,5-Tetrahydrodipicolinate. 2,3,4,5-Tetrahydrodipicolinate + NAD+ + H2O <=> (2S,4S)-4-Hydroxy-2,3,4,5-tetrahydrodipicolinate + NADH + H+ (R04198, EC 1.17.1.8). Catalysed by 4-hydroxy-tetrahydrodipicolinate reductase: dapB (FPL17_14585).
- (2S,4S)-4-Hydroxy-2,3,4,5-tetrahydrodipicolinate => 2,3,4,5-Tetrahydrodipicolinate. 2,3,4,5-Tetrahydrodipicolinate + NADP+ + H2O <=> (2S,4S)-4-Hydroxy-2,3,4,5-tetrahydrodipicolinate + NADPH + H+ (R04199, EC 1.17.1.8). Catalysed by 4-hydroxy-tetrahydrodipicolinate reductase: dapB.
- (S)-4-Hydroxymandelate => 4-Hydroxyphenylglyoxylate. (S)-4-Hydroxymandelate + Oxygen <=> 4-Hydroxyphenylglyoxylate + Hydrogen peroxide (R06633, EC 1.1.3.46). Catalysed by 4-hydroxymandelate oxidase: FPL17_16865.

Other genes on the map
- asd (FPL17_12030): aspartate-semialdehyde dehydrogenase [K00133; EC 1.2.1.11]
